One subsystem of Chlorella Ohadii GEM (fayazsoleymani/c_ohadii_GEM), a genome-scale metabolic model of Chlorella ohadii: 5 reactions and 16 genes.

reaction | equation | compartment | EC | gene rule | PMID
malate synthase A;Malate synthase G GlcB;malate synthase G | acetyl-CoA + glyoxylate + H2O → CoA + (S)-malate + H+ | cytoplasm | 2.3.3.9 | KAI7842680.1 or KAI7842679.1 or KAI7843294.1 or KAI7843295.1 or KAI7843968.1 | -
malate dehydrogenase;malate dehydrogenase (NAD-linked);malate dehydrogenase (NAD)_cytoplasm | (S)-malate + NAD+ → NADH + H+ + oxaloacetate | cytoplasm | 1.1.1.37 | KAI7836927.1 or (KAI7836254.1 and KAI7845353.1) or KAI7845195.1 | -
D-threo-isocitrate hydro-lyase (cis-aconitate-forming);aconitate hydratase;aconitase | D-threo-isocitrate → cis-aconitate + H2O | mitochondrion | - | KAI7840319.1 | -
citrate dehydratase;aconitase;aconitate hydratase;citrate hydro-lyase;citrate hydro-lyase (cis-aconitate-forming);Cytoplasmic aconitate hydratase | cis-aconitate + H2O → citrate | mitochondrion | - | KAI7840319.1 | -
citrate synthase | oxaloacetate + H2O + acetyl-CoA → citrate + H+ + CoA | mitochondrion | 2.3.3.3, 2.3.3.16, 2.3.3.1 | KAI7838692.1 or KAI7839387.1 or KAI7838041.1 or KAI7838691.1 or KAI7837259.1 or KAI7838690.1 | - Closed in the default model.

Genes: KAI7842680.1, KAI7842679.1, KAI7843294.1, KAI7843295.1, KAI7843968.1, KAI7836927.1, KAI7836254.1, KAI7845353.1, KAI7845195.1, KAI7840319.1, KAI7838692.1, KAI7839387.1, KAI7838041.1, KAI7838691.1, KAI7837259.1, KAI7838690.1

Subsystem: glyoxylate cycle